Other glycan degradation - Moritella marina
KEGG pathway mmaa00511
Organism: Moritella marina (Prokaryotes > Bacteria > other Gammaproteobacteria > Moritella)
Genes are placed on KEGG's reference pathway by orthology. The organism may not use every step.
Only part of this genome's gene assignments is listed here.
Class: Metabolism > Glycan biosynthesis and metabolism

[Genes]
- ebgA (FR932_12585): beta-galactosidase subunit alpha [K12111; EC 3.2.1.23]
- FR932_12590: beta-galactosidase subunit beta [K12112]
- FR932_06730: family 20 glycosylhydrolase [K12373; EC 3.2.1.52]
